Pathway: Osteoclast differentiation - Eulemur rufifrons (Bennett's brown lemur)
KEGG pathway eruf04380
Organism: Eulemur rufifrons (Bennett's brown lemur) (Eukaryotes > Animals > Mammals > Primates)
Genes are placed on KEGG's reference pathway by orthology. The organism may not use every step.
Only part of this genome's gene assignments is listed here.
Class: Organismal Systems > Development and regeneration

Interactions and regulation (reference wiring, genes placed by orthology):
- Key: -> activation, -| inhibition, => induced expression, =| repressed expression, --- binding, -+- dissociation, ..> indirect effect, -/- lost interaction, ... state change.
- CSF1 -> CSF1R
- CSF1R -> GRB2; PIK3R2 group (PIK3R2, PIK3R1, PIK3CA, PIK3CB, PIK3CD, 138390622 [PIK3R1_2_3]) (indirect effect)
- GRB2 -> MAPK3/MAPK1 (indirect effect)
- PIK3R2 group -> AKT2/AKT3/AKT1 (indirect effect)
- IFNG -> IFNGR1/IFNGR2
- IFNGR1/IFNGR2 -> STAT1 (indirect effect)
- STAT1 -| TRAF6/TRAF2 (indirect effect)
- TRAF6/TRAF2 -> the complex of MAP3K7 + TAB1/TAB2
- TRAF6/TRAF2 --- LCK/FYN; GAB2
- TRAF6/TRAF2 -> RAC1; MAP3K14 (indirect effect)
- LCK/FYN -> PIK3R2 group (indirect effect)
- MAP3K14 -> CHUK (phosphorylation)
- CHUK -> NFKB2 (phosphorylation)
- NFKB2 => NFATC1; IFNB1
- GAB2 --- PLCG2
- RAC1 -> NOX1 group (NOX1, CYBA, NCF2, NCF4)
- IL1B -> IL1R1
- IL1R1 -> TRAF6/TRAF2 (indirect effect)
- CYLD -| TRAF6/TRAF2
- CYLD --- SQSTM1
- SQSTM1 --- TRAF6/TRAF2
- TNF -> TNFRSF1A
- TNFRSF1A -> TRAF6/TRAF2
- TGFB1/TGFB2 -> TGFBR1/TGFBR2
- TNFRSF11B -| TNFSF11
- TNFSF11 -> TNFRSF11A
- TNFRSF11A -> TRAF6/TRAF2
- TNFRSF11A -> BTK/TEC (indirect effect)
- TNFRSF11A -> FCGR1A/FCGR2A/138389814 [FCGR3] (phosphorylation, indirect effect)
- BTK/TEC -> PLCG2 (phosphorylation)
- BTK/TEC --- BLNK
- BLNK --- PLCG2
- FHL2 -| TRAF6/TRAF2
- MAP3K7 -> MAP2K1; MAP2K6; MAP2K7 (phosphorylation, indirect effect)
- MAP3K7 -> IKBKB (phosphorylation)
- IKBKB phosphorylates NFKBIA
- NFKBIA -+- NFKB1/RELA
- NFKB1/RELA => NFATC1; IFNB1
- MAP2K6 -> MAPK13 group (MAPK13, MAPK14, MAPK11, MAPK12) (phosphorylation)
- MAPK13 group -> FOS group (FOS, FOSL1, FOSB, JUN, JUND, JUNB) (phosphorylation)
- FOS group => NFATC1; IFNB1; CTSK; ACP5; ITGB3/138380615 [ITGB3]
- MAP2K7 -> MAPK8/MAPK9/MAPK10 (phosphorylation)
- MAPK8/MAPK9/MAPK10 -> FOS group (phosphorylation)
- the complex of 138374842 [LILR] + FCGR1A/FCGR2A/138389814 [FCGR3] --- SYK
- SYK -> BLNK (phosphorylation)
- TREM2 --- SYK
- Hydrogen peroxide -> MAPK13 group; MAPK8/MAPK9/MAPK10 (indirect effect)
- PPP3CB group (PPP3CB, PPP3CC, PPP3CA, PPP3R2, PPP3R1) -> NFATC1 (dephosphorylation)
- NFATC1 => CTSK; ACP5; ITGB3/138380615 [ITGB3]
- IFNB1 -> IFNAR1/IFNAR2
- IFNAR1/IFNAR2 --- JAK1/TYK2
- JAK1/TYK2 -> STAT1/STAT2 (phosphorylation)
- SOCS1/SOCS3 --- JAK1/TYK2
- CAMK4 -> CREB1 (phosphorylation)
- CREB1 => CTSK; ACP5; ITGB3/138380615 [ITGB3]; FOS
- PPARG => FOS

Genes:
- PIK3CA (138386476): phosphatidylinositol-4,5-bisphosphate 3-kinase catalytic subunit alpha/beta/delta [K00922; EC 2.7.1.153]
- PIK3CB (138386643): phosphatidylinositol-4,5-bisphosphate 3-kinase catalytic subunit alpha/beta/delta [K00922; EC 2.7.1.153]
- PIK3CD (138390436): phosphatidylinositol-4,5-bisphosphate 3-kinase catalytic subunit alpha/beta/delta [K00922; EC 2.7.1.153]
- CTSK (138390024): cathepsin K [K01371; EC 3.4.22.38]
- NFKB1 (138394013): nuclear factor NF-kappa-B p105 subunit [K02580]
- PIK3R2 (138388382): phosphoinositide-3-kinase regulatory subunit alpha/beta/delta [K02649]
- 138390622: phosphoinositide-3-kinase regulatory subunit alpha/beta/delta [K02649]
- PIK3R1 (138398271): phosphoinositide-3-kinase regulatory subunit alpha/beta/delta [K02649]
- TNF (138395379): tumor necrosis factor superfamily, member 2 [K03156]
- TNFRSF1A (138397212): tumor necrosis factor receptor superfamily member 1A [K03158]
- TRAF2 (138388576): TNF receptor-associated factor 2 [K03173; EC 2.3.2.27]
- TRAF6 (138384344): TNF receptor-associated factor 6 [K03175; EC 2.3.2.27]
- PPP3CB (138376633): serine/threonine-protein phosphatase 2B catalytic subunit [K04348; EC 3.1.3.16]
- PPP3CC (138393730): serine/threonine-protein phosphatase 2B catalytic subunit [K04348; EC 3.1.3.16]
- PPP3CA (138393934): serine/threonine-protein phosphatase 2B catalytic subunit [K04348; EC 3.1.3.16]
- GRB2 (138392224): growth factor receptor-bound protein 2 [K04364]
- MAP2K1 (138392142): mitogen-activated protein kinase kinase 1 [K04368; EC 2.7.12.2]
- MAPK3 (138394041): mitogen-activated protein kinase 1/3 [K04371; EC 2.7.11.24]
- MAPK1 (138401920): mitogen-activated protein kinase 1/3 [K04371; EC 2.7.11.24]
- FOS (138380739): proto-oncogene protein c-fos [K04379]
- IL1R1 (138399613): interleukin 1 receptor type I [K04386]
- TGFBR2 (138388072): TGF-beta receptor type-2 [K04388; EC 2.7.11.30]
- RAC1 (138394525): Ras-related C3 botulinum toxin substrate 1 [K04392]
- TAB1 (138396559): TAK1-binding protein 1 [K04403]
- TAB2 (138396063): TAK1-binding protein 2 [K04404]
- MAP3K7 (138395898): mitogen-activated protein kinase kinase kinase 7 [K04427; EC 2.7.11.25]
- MAP2K7 (138390344): mitogen-activated protein kinase kinase 7 [K04431; EC 2.7.12.2]
- MAP2K6 (138392214): mitogen-activated protein kinase kinase 6 [K04433; EC 2.7.12.2]
- MAPK8 (138375976): mitogen-activated protein kinase 8/9/10 (c-Jun N-terminal kinase) [K04440; EC 2.7.11.24]
- MAPK9 (138383512): mitogen-activated protein kinase 8/9/10 (c-Jun N-terminal kinase) [K04440; EC 2.7.11.24]
- MAPK10 (138393970): mitogen-activated protein kinase 8/9/10 (c-Jun N-terminal kinase) [K04440; EC 2.7.11.24]
- MAPK13 (138395244): p38 MAP kinase [K04441; EC 2.7.11.24]
- MAPK14 (138395533): p38 MAP kinase [K04441; EC 2.7.11.24]
- MAPK11 (138396253): p38 MAP kinase [K04441; EC 2.7.11.24]
- MAPK12 (138397578): p38 MAP kinase [K04441; EC 2.7.11.24]
- NFATC1 (138383435): nuclear factor of activated T-cells, cytoplasmic 1 [K04446]
- JUN (138389557): transcription factor AP-1 [K04448]
- JUND (138399555): transcription factor jun-D [K04449]
- AKT2 (138374757): RAC serine/threonine-protein kinase [K04456; EC 2.7.11.1]
- AKT3 (138393399): RAC serine/threonine-protein kinase [K04456; EC 2.7.11.1]
- AKT1 (138396936): RAC serine/threonine-protein kinase [K04456; EC 2.7.11.1]
- MAP3K14 (138391667): mitogen-activated protein kinase kinase kinase 14 [K04466; EC 2.7.11.25]
- CHUK (138376631): inhibitor of nuclear factor kappa-B kinase subunit alpha [K04467; EC 2.7.11.10]
- NFKB2 (138376511): nuclear factor of kappa light polypeptide gene enhancer in B-cells 2 [K04469]
- FOSL1 (138384608): fos-like antigen 1 [K04502]
- IL1B (138399932): interleukin 1 beta [K04519]
- TGFBR1 (138388434): TGF-beta receptor type-1 [K04674; EC 2.7.11.30]
- IFNG (138396723): interferon gamma [K04687]
- SOCS1 (138394377): suppressor of cytokine signaling 1 [K04694]
- SOCS3 (138391782): suppressor of cytokine signaling 3 [K04696]
- NFKBIA (138378882): NF-kappa-B inhibitor alpha [K04734]
- RELA (138385332): transcription factor p65 [K04735]
- ITPR1 (138388265): inositol 1,4,5-triphosphate receptor type 1 [K04958]
- ITPR2 (138396937): inositol 1,4,5-triphosphate receptor type 2 [K04959]
- CSF1R (138392965): macrophage colony-stimulating factor 1 receptor [K05090; EC 2.7.10.1]
- IFNAR1 (138386108): interferon receptor 1 [K05130]
- IFNAR2 (138387855): interferon receptor 2 [K05131]
- IFNGR1 (138395265): interferon gamma receptor 1 [K05132]
- IFNGR2 (138387854): interferon gamma receptor 2 [K05133]
- TNFRSF11A (138383247): tumor necrosis factor receptor superfamily member 11A [K05147]
- TNFRSF11B (138381665): tumor necrosis factor receptor superfamily member 11B [K05148]
- IFNB1 (138387304): interferon beta [K05415]
- CSF1 (138390898): macrophage colony-stimulating factor 1 [K05453]
- TNFSF11 (138382679): tumor necrosis factor ligand superfamily member 11 [K05473]
- FYN (138395083): tyrosine-protein kinase Fyn [K05703; EC 2.7.10.2]
- ATP2A3 (138391945): P-type Ca2+ transporter type 2A [K05853; EC 7.2.2.10]
- ATP2A1 (138394593): P-type Ca2+ transporter type 2A [K05853; EC 7.2.2.10]
- ATP2A2 (138401763): P-type Ca2+ transporter type 2A [K05853; EC 7.2.2.10]
- SYK (138387099): spleen tyrosine kinase [K05855; EC 2.7.10.2]
- LCK (138389323): lymphocyte cell-specific protein tyrosine kinase [K05856; EC 2.7.10.2]
- PLCG2 (138402189): phosphatidylinositol phospholipase C, gamma-2 [K05859; EC 3.1.4.11]
- CAMK4 (138398291): calcium/calmodulin-dependent protein kinase IV [K05869; EC 2.7.11.17]
- CREB1 (138383111): cyclic AMP-responsive element-binding protein 1 [K05870]
- PPP3R2 (138387451): serine/threonine-protein phosphatase 2B regulatory subunit [K06268]
- PPP3R1 (138399601): serine/threonine-protein phosphatase 2B regulatory subunit [K06268]
- 138389814: low affinity immunoglobulin gamma Fc receptor III [K06463]
- FCGR2A (138390743): low affinity immunoglobulin gamma Fc receptor II-a [K06472]
- 138380615: integrin beta 3 [K06493]
- ITGB3 (138391685): integrin beta 3 [K06493]
- FCGR1A (138390376): high affinity immunoglobulin gamma Fc receptor I [K06498]
- 138374842: leukocyte immunoglobulin-like receptor subfamily A member 6 isoform X1 [K06512]
- IKBKB (138393648): inhibitor of nuclear factor kappa-B kinase subunit beta [K07209; EC 2.7.11.10]
- IKBKG (138378585): inhibitor of nuclear factor kappa-B kinase subunit gamma [K07210]
- TEC (138374537): tyrosine-protein kinase Tec [K07364; EC 2.7.10.2]
- BTK (138378049): Bruton agammaglobulinemia tyrosine kinase [K07370; EC 2.7.10.2]
- BLNK (138376181): B-cell linker protein [K07371]
- NOX1 (138378379): NADPH oxidase 1 [K08008]
- CYBA (138373732): cytochrome b-245, alpha polypeptide [K08009]
- NCF2 (138375852): neutrophil cytosolic factor 2 [K08010]
- NCF4 (138396815): neutrophil cytosolic factor 4 [K08012]
- GAB2 (138383967): GRB2-associated-binding protein 2 [K08091]
- PPARG (138392975): peroxisome proliferator-activated receptor gamma [K08530]
- CYLD (138402073): ubiquitin carboxyl-terminal hydrolase CYLD [K08601; EC 3.4.19.12]
- JUNB (138389412): transcription factor jun-B [K09028]
- FOSB (138374647): protein FosB [K09029]
- SPI1 (138384377): transcription factor PU.1 [K09438]
- MITF (138386986): microphthalmia-associated transcription factor [K09455]
- JAK1 (138390678): Janus kinase 1 [K11217; EC 2.7.10.2]
- TYK2 (138389693): non-receptor tyrosine-protein kinase TYK2 [K11219; EC 2.7.10.2]
- STAT1 (138396299): signal transducer and activator of transcription 1 [K11220]
- STAT2 (138396697): signal transducer and activator of transcription 2 [K11221]
- TGFB1 (138374428): transforming growth factor beta-1 [K13375]
- TGFB2 (138375722): transforming growth factor beta-2 [K13376]
- TREM2 (138395436): triggering receptor expressed on myeloid cells 2 [K14378]
- ACP5 (138400863): tartrate-resistant acid phosphatase type 5 [K14379; EC 3.1.3.2]
- FHL2 (138399782): four and a half LIM domains protein 2 [K14380]
- SQSTM1 (138383507): sequestosome 1 [K14381]
- NFATC2 (138400739): nuclear factor of activated T-cells, cytoplasmic 2 [K17332]
